Pathway: Styrene degradation - Streptomyces huangiella
KEGG pathway shug00643
Organism: Streptomyces huangiella (Prokaryotes > Bacteria > Actinomycetota > Streptomyces)
Derived from the reference map by orthology, which does not show that the pathway is active here.
Only part of this genome's gene assignments is listed here.
Class: Metabolism > Xenobiotics biodegradation and metabolism

Reactions:
- Homogentisate => 4-Maleylacetoacetate. Homogentisate + Oxygen <=> 4-Maleylacetoacetate (R02519, EC 1.13.11.5). Catalysed by homogentisate 1,2-dioxygenase: hmgA (ABVG11_29620).
- 4-Fumarylacetoacetate => Fumarate + Acetoacetate. Acetoacetate + Fumarate <=> 4-Fumarylacetoacetate + H2O (R01364, EC 3.7.1.2). Catalysed by fumarylacetoacetase: fahA (ABVG11_16450).
